MapMan bin: Carbohydrate metabolism > starch metabolism > degradation > hydrolysis and phosphorolysis > plastidial glucanotransferase (DPE1)
Species: Beta vulgaris
Database: MapMan bin assignment (PLAZA 5.0)
Identifier: 3.2.3.3.3
Parent bin: Carbohydrate metabolism > starch metabolism > degradation > hydrolysis and phosphorolysis

Genes assigned to this bin (1):
- EL10Ac6g14753
